Organism: Caldithrix abyssi DSM 13497. Proteins placed by automatic annotation (unreviewed entries).

Sub-pathway: adenosylcobalamin from cob(II)yrinate a,c-diamide
Step 2 of 7: corrinoid adenosyltransferase (EC 2.5.1.17). Genes: Calab_0322 (H1XPP7)
  2 cob(II)alamin + reduced [electron-transfer flavoprotein] + 2 ATP = 2 adenosylcob(III)alamin + 2 triphosphate + oxidized [electron-transfer flavoprotein] + 3 H(+) [RHEA:28671]
  2 cob(II)yrinate a,c diamide + reduced [electron-transfer flavoprotein] + 2 ATP = 2 adenosylcob(III)yrinate a,c-diamide + 2 triphosphate + oxidized [electron-transfer flavoprotein] + 3 H(+) [RHEA:11528]

Pathway: adenosylcobalamin biosynthesis (cofactor biosynthesis) in Caldithrix abyssi DSM 13497.
